MapMan bin: Protein homeostasis > autophagy > phagophore expansion > membrane shuttling
Species: Chenopodium quinoa
Database: MapMan bin assignment (MapMan store resource 546)
Identifier: 19.3.3.5
Parent bin: Protein homeostasis > autophagy > phagophore expansion
Child terms with annotated genes: Protein homeostasis > autophagy > phagophore expansion > membrane shuttling > ATG9-2-18 membrane-recruiting complex (18); Protein homeostasis > autophagy > phagophore expansion > membrane shuttling > ATG9-transport factor (ATG27) (2)

Protein homeostasis > autophagy > phagophore expansion > membrane shuttling > ATG9-2-18 membrane-recruiting complex (18):
aur62005184-ra, aur62015639-ra, aur62031662-ra, aur62008597-ra, aur62000848-ra, aur62016618-ra, aur62011889-ra, aur62024729-ra, aur62039769-ra, aur62024730-ra, aur62000784-ra, aur62016617-ra, aur62033181-ra, aur62011444-ra, aur62029232-ra, aur62032548-ra, aur62028390-ra, aur62005127-ra

Protein homeostasis > autophagy > phagophore expansion > membrane shuttling > ATG9-transport factor (ATG27) (2):
- aur62012309-ra
- aur62022948-ra
